A KEGG organism pathway
Organism: Paenibacillus swuensis (Prokaryotes > Bacteria > Bacilli > Paenibacillus)
Genes are placed on KEGG's reference pathway by orthology. The organism may not use every step.
Only part of this genome's gene assignments is listed here.

Reactions:
  Rutin => Isoquercitrin. Rutin + H2O <=> Isoquercitrin + beta-L-Rhamnose (R13063, EC 3.2.1.40). Catalysed by alpha-L-rhamnosidase: SY83_02185, SY83_08860.
  Naringin => Naringenin 7-O-beta-D-glucoside. Naringin + H2O <=> Naringenin 7-O-beta-D-glucoside + beta-L-Rhamnose (R13064, EC 3.2.1.40). Catalysed by alpha-L-rhamnosidase: SY83_02185, SY83_08860.

This pathway is Degradation of flavonoids - Paenibacillus swuensis.
KEGG pathway pswu00946
Class: Metabolism > Biosynthesis of other secondary metabolites
